A KEGG organism pathway
Organism: Haematospirillum jordaniae (Prokaryotes > Bacteria > Alphaproteobacteria > Haematospirillum)
Genes are placed on KEGG's reference pathway by orthology. The organism may not use every step.

Reactions:
3-(Methylthio)propanoyl-CoA => 3-(Methylthio)acryloyl-CoA. 3-(Methylthio)propanoyl-CoA + Acceptor <=> 3-(Methylthio)acryloyl-CoA + Reduced acceptor (R11130, EC 1.3.99.41). Catalysed by 3-(methylsulfanyl)propanoyl-CoA dehydrogenase: AY555_00475, AY555_07135.
O-Acetyl-L-serine + Hydrogen sulfide => L-Cysteine. O-Acetyl-L-serine + Hydrogen sulfide <=> L-Cysteine + Acetate (R00897, EC 2.5.1.47). Catalysed by cysteine synthase: AY555_04080.
3'-Phosphoadenylyl sulfate => Adenylyl sulfate. 3'-Phosphoadenylyl sulfate + H2O <=> Adenylyl sulfate + Orthophosphate (R00508, EC 3.1.3.7). Catalysed by 3'(2'), 5'-bisphosphate nucleotidase: AY555_00455.

The pathway described above: Sulfur metabolism - Haematospirillum jordaniae
KEGG pathway hjo00920
Class: Metabolism > Energy metabolism
